Organism: Caballeronia concitans. Proteins placed by automatic annotation (unreviewed entries).

Sub-pathway: (R)-lactate from methylglyoxal
Step 1 of 2: lactoylglutathione lyase (EC 4.4.1.5). Genes: AWB72_00641 (A0A658QRM7)
  (R)-S-lactoylglutathione = methylglyoxal + glutathione [RHEA:19069]
Step 2 of 2: hydroxyacylglutathione hydrolase (EC 3.1.2.6). Genes: gloB (AWB72_04314, A0A658R2I6)
  an S-(2-hydroxyacyl)glutathione + H2O = a 2-hydroxy carboxylate + glutathione + H(+) [RHEA:21864]

Pathway: methylglyoxal degradation (secondary metabolite metabolism) in Caballeronia concitans.
